Organism: Kitasatospora griseola. Proteins placed by automatic annotation (unreviewed entries).

Other members. Genes: TR51_20775 (A0A0D0PZ04)

Pathway: methylamine degradation (one-carbon metabolism) in Kitasatospora griseola.
